UMP biosynthesis via de novo pathway in Chryseobacterium salivictor

Class: Pyrimidine metabolism. Proteins placed by automatic annotation (unreviewed entries).

Sub-pathway: (S)-dihydroorotate from bicarbonate
Step 1 of 3: carbamoyl-phosphate synthase (glutamine-hydrolyzing) (EC 6.3.5.5); glutaminase (EC 3.5.1.2). Genes: carA (NBC122_00011, A0A4P6ZC23)
  hydrogencarbonate + L-glutamine + 2 ATP + H2O = carbamoyl phosphate + L-glutamate + 2 ADP + phosphate + 2 H(+) [RHEA:18633]
  L-glutamine + H2O = L-glutamate + NH4(+) [RHEA:15889]
Step 1 of 3: carbamoyl-phosphate synthase (glutamine-hydrolyzing) (EC 6.3.5.5); carbamoyl-phosphate synthase (ammonia) (EC 6.3.4.16). Genes: carB (NBC122_00010, A0A4P6ZBP0)
  hydrogencarbonate + L-glutamine + 2 ATP + H2O = carbamoyl phosphate + L-glutamate + 2 ADP + phosphate + 2 H(+) [RHEA:18633]
  hydrogencarbonate + NH4(+) + 2 ATP = carbamoyl phosphate + 2 ADP + phosphate + 2 H(+) [RHEA:18029]
Step 2 of 3: aspartate carbamoyltransferase (EC 2.1.3.2). Genes: pyrB (NBC122_00012, A0A4P6ZBP2)
  carbamoyl phosphate + L-aspartate = N-carbamoyl-L-aspartate + phosphate + H(+) [RHEA:20013]

Sub-pathway: orotate from (S)-dihydroorotate (quinone route)
Step 1 of 1: dihydroorotate dehydrogenase (quinone) (EC 1.3.5.2). Genes: pyrD (NBC122_00877, A0A4P6ZE43)
  (S)-dihydroorotate + a quinone = orotate + a quinol [RHEA:30187]

Sub-pathway: UMP from orotate
Step 1 of 2: orotate phosphoribosyltransferase (EC 2.4.2.10). Genes: pyrE (NBC122_01793, A0A4P6ZG97)
  orotidine 5'-phosphate + diphosphate = orotate + 5-phospho-alpha-D-ribose 1-diphosphate [RHEA:10380]
